neolacto-series glycosphingolipids biosynthesis in Fistulifera solaris
Subsystem of 16bestgem Fistulifera solaris, a genome-scale metabolic model of Fistulifera solaris. It holds 6 reactions and 6 genes.

- UDP-α-D-galactose + a β-D-glucosyl-N-acylsphingosine -> a lactosylceramide + H+ + UDP in the cytosol. 1-4 galactosyltransferase, encoded by FisN_20Lh076 and FisN_20Hh076.
- UDP-α-D-galactose + a lactotriaosylceramide -> a neolactotetraosylceramide + UDP + H+ in the cytosol. beta-1,4-galactosyltransferase 4, encoded by (FisN_20Lh076) or (FisN_20Hh076).
- UDP-N-acetyl-α-D-glucosamine + a neolactotetraosylceramide -> H+ + a neolactopentaosylceramide + UDP in the cytosol. N-acetyllactosaminide beta-1,3-N-acetylglucosaminyltransferase, encoded by (FisN_14Hu389) or (FisN_35Hh026) or (FisN_14Lu397) or (FisN_35Lh026).
- UDP-α-D-galactose + a neolactopentaosylceramide -> a neolactohexaosylceramide + UDP + H+ in the cytosol. beta-1,4-galactosyltransferase 4, encoded by (FisN_20Lh076) or (FisN_20Hh076).
- UDP-N-acetyl-α-D-glucosamine + a neolactohexaosylceramide -> a neolactoheptaosylceramide + UDP + H+ in the cytosol. N-acetyllactosaminide beta-1,3-N-acetylglucosaminyltransferase, encoded by (FisN_14Hu389) or (FisN_35Hh026) or (FisN_14Lu397) or (FisN_35Lh026).
- UDP-α-D-galactose + a neolactoheptaosylceramide -> a neolactooctaosylceramide + UDP + H+ in the cytosol. beta-1,4-galactosyltransferase 4, encoded by (FisN_20Lh076) or (FisN_20Hh076).

Genes: FisN_14Hu389, FisN_35Hh026, FisN_14Lu397, FisN_35Lh026, FisN_20Lh076, FisN_20Hh076